Propanoate metabolism in Dielma fastidiosa JC13
Subsystem of AGORA2 Dielma fastidiosa JC13, a genome-scale metabolic model of Dielma fastidiosa JC13, version 2.01. It holds 3 reactions and 6 genes.

reaction | equation | compartment | EC | gene rule | PMID
OBTFL: 2-Oxobutanoate formate lyase | 2-Oxobutanoate + CoA => Formate + Propanoyl-CoA | cytosol | 2.3.1.54 | DAHG_RS18510 or DAHG_RS02280 | -
PTA2: Phosphate acetyltransferase | phosphate + Propanoyl-CoA => CoA + Propanoyl phosphate | cytosol | 2.3.1.8 | DAHG_RS03415 or DAHG_RS04720 or DAHG_RS00655 | -
PPAKr: Propionate kinase | ADP + Propanoyl phosphate <=> ATP + Propionate | cytosol | 2.7.2.1 | DAHG_RS07620 | -